FMN biosynthesis in Gouania willdenowi

Class: Cofactor biosynthesis. Proteins placed by automatic annotation (unreviewed entries).

Sub-pathway: FMN from riboflavin (ATP route)
Step 1 of 1: riboflavin kinase (EC 2.7.1.26). Genes: rfk (A0A8C5DBJ9)
  riboflavin + ATP = FMN + ADP + H(+) [RHEA:14357]
